KBase model GCF_001188915.1, a genome-scale metabolic model of Staphylococcus schleiferi: subsystems with one or two reactions
The model file names no subsystems; reactions are grouped by the subsystem or pathway that their identifiers have in BiGG, VMH, KEGG or MetaCyc, so a group may be only a fragment of its pathway.

Biosynthesis of siderophore group nonribosomal peptides
1. Isochorismate pyruvate-hydrolase, EC 3.3.2.1
   H2O + Isochorismate → Pyruvate + 2,3-Dihydroxy-2,3-dihydrobenzoate  (cytosol)
   Genes: RN70_RS03465

Benzoate degradation
1. (S)-3-Hydroxybutanoyl-CoA:NADP+ oxidoreductase, EC 1.1.1.157
   NADP + (S)-3-Hydroxybutyryl-CoA ⇌ NADPH + H+ + Acetoacetyl-CoA  (cytosol)
   Genes: RN70_RS00485
2. 4-oxalocrotonate tautomerase, EC 5.3.2.-, 5.3.2.6
   2-Hydroxymuconate → 4-Oxalocrotonate  (cytosol)
   Genes: RN70_RS07290

S-adenosyl-L-methionine cycle I
1. S-ribosylhomocysteine lyase, EC 4.4.1.21
   S-Ribosylhomocysteine → Homocysteine + 4-5-dihydroxy-2-3-pentanedione  (cytosol)
   Genes: RN70_RS03715

glycerol-3-phosphate to cytochrome bo oxidase electron transfer
1. sn-glycerol 3-phosphate:ubiquinone-8 oxidoreductase, EC 1.1.5.3, 1.1.99.5
   Glycerol-3-phosphate + Ubiquinone-8 → Glycerone-phosphate + Ubiquinol-8  (cytosol)
   Genes: RN70_RS07725
2. anaerobic glycerol-3-phosphate dehydrogenase, EC 1.1.5.3, 1.1.99.5
   Glycerol-3-phosphate + 2-Demethylmenaquinone 8 → Glycerone-phosphate + 2-Demethylmenaquinol 8  (cytosol)
   Genes: RN70_RS07725

Alternate Carbon Metabolism
1. Lactose galactohydrolase, EC 3.2.1.108, 3.2.1.23
   H2O + LACT ⇌ D-Glucose + Galactose  (cytosol)
   Genes: RN70_RS02765 and RN70_RS01115
2. Arbutin 6-phosphate glucohydrolase, EC 3.2.1.86
   H2O + Arbutin-6P ⇌ D-glucose-6-phosphate + Quinol  (cytosol)
   Genes: RN70_RS01000

(aminomethyl)phosphonate degradation
1. diphosphate phosphohydrolase, EC 3.6.1.1
   H2O + PPi → 2 Phosphate + H+  (cytosol)
   Genes: RN70_RS04355

Methionine Metabolism
1. L-Serine hydro-lyase (adding homocysteine), EC 4.2.1.22
   L-Serine + Homocysteine ⇌ H2O + Cystathionine  (cytosol)
   Genes: RN70_RS11800

Cysteine Metabolism
1. O3-acetyl-L-serine:thiosulfate 2-amino-2-carboxyethyltransferase (reducing, L-cysteine-forming), EC 2.5.1.47, 2.5.1.49
   H2S2O3 + O-Acetyl-L-serine + trdrd → Acetate + H+ + Sulfite + L-Cysteine + trdox  (cytosol)
   Genes: RN70_RS11495 and RN70_RS00580

Taurine and hypotaurine metabolism
1. ATP:acetate phosphotransferase, EC 2.7.2.1, 2.7.2.15
   ATP + Acetate ⇌ ADP + Acetylphosphate  (cytosol)
   Genes: RN70_RS05475
2. acetyl-CoA:phosphate acetyltransferase, EC 2.3.1.8
   Phosphate + Acetyl-CoA ⇌ CoA + Acetylphosphate  (cytosol)
   Genes: RN70_RS11020

Polycyclic aromatic hydrocarbon degradation
1. 1-hydroxy-2-naphthoate,NADH:oxygen oxidoreductase (2-hydroxylating, decarboxylating), EC 1.14.13.1, 1.14.13.135
   NADH + O2 + 2 H+ + 1-Hydroxy-2-naphthoate → H2O + NAD + CO2 + 1,2-Naphthalenediol  (cytosol)
   Genes: RN70_RS02990

Transport, Vacuolar
1. H2Ot5
   H2O [cytosol] → H2O [extracellular space]
2. GLUt2
   L-Glutamate [extracellular space] + H+ [extracellular space] ⇌ L-Glutamate [cytosol] + H+ [cytosol]
   Genes: RN70_RS04870

Inositol phosphate metabolism
1. 1D-myo-Inositol 1-phosphate phosphohydrolase, EC 3.1.3.25
   H2O + Inositol 1-phosphate → Phosphate + L-Inositol  (cytosol)
   Genes: RN70_RS08680
2. 1D-myo-Inositol 4-phosphate phosphohydrolase, EC 3.1.3.25
   H2O + Inositol 4-phosphate → Phosphate + L-Inositol  (cytosol)
   Genes: RN70_RS08680

Purine and Pyrimidine Biosynthesis
1. dihydroorotic acid (menaquinone-8), EC 1.3.3.1
   S-Dihydroorotate + Menaquinone 8 → Orotate + Menaquinol 8  (cytosol)
   Genes: RN70_RS08315 and RN70_RS08320

Fatty Acid Degradation
1. (S)-3-Hydroxybutanoyl-CoA:NAD+ oxidoreductase, EC 1.1.1.211, 1.1.1.35
   NAD + (S)-3-Hydroxybutyryl-CoA ⇌ NADH + H+ + Acetoacetyl-CoA  (cytosol)
   Genes: RN70_RS02740 and RN70_RS00485 and RN70_RS01600
2. Acetyl-CoA:acetyl-CoA C-acetyltransferase, EC 2.3.1.9
   2 Acetyl-CoA ⇌ CoA + Acetoacetyl-CoA  (cytosol)
   Genes: (RN70_RS01595 and RN70_RS11105) or RN70_RS11105

poly(ribitol phosphate) wall teichoic acid biosynthesis I (B. subtilis)
1. UDP-N-acetyl-D-mannosamine:N-acetyl-beta-D-glucosaminyldiphosphoundecaprenol beta-1,4-N-acetylmannosaminyltransferase, EC 2.4.1.187
   UDP-N-acetyl-D-mannosamine + Undecaprenyl diphospho N-acetyl-glucosamine ⇌ UDP + N-Acetyl-beta-D-mannosaminyl-1,4-N-acetyl-D- glucosaminyldiphosphoundecaprenol  (cytosol)
   Genes: RN70_RS10850

glycerol degradation I
1. glycerol transport in/out via diffusion reversible
   Glycerol [cytosol] ⇌ Glycerol [extracellular space]
   Genes: RN70_RS07735

Butirosin and neomycin biosynthesis
1. FMNH2:NAD+ oxidoreductase, EC 1.5.1.-, 1.5.1.29, 1.5.1.39
   NADH + FMN + 2 H+ → NAD + FMNH2  (cytosol)
   Genes: RN70_RS01505

Teichoic acid biosynthesis
1. trans-hexaprenyltranstransferase, EC 2.5.1.-, 2.5.1.30
   Isopentenyldiphosphate + all-trans-Hexaprenyl diphosphate → PPi + H+ + all-trans-Heptaprenyl diphosphate  (cytosol)
   Genes: RN70_RS06575

superpathway of phospholipid biosynthesis I (bacteria)
1. acyl-CoA:sn-glycerol-3-phosphate 1-O-acyltransferase, EC 2.3.1.15
   Glycerol-3-phosphate + strcoa → CoA + 1-octadecanoyl-sn-glycerol 3-phosphate  (cytosol)
   Genes: RN70_RS07340 and RN70_RS08175

Carbon fixation in photosynthetic organisms
1. Sedoheptulose 1,7-bisphosphate D-glyceraldehyde-3-phosphate-lyase, EC 4.1.2.-, 4.1.2.13
   Sedoheptulose 1,7-bisphosphate ⇌ Glycerone-phosphate + D-Erythrose4-phosphate  (cytosol)
   Genes: RN70_RS03770 or RN70_RS01745
2. D-Fructose 6-phosphate:D-glyceraldehyde-3-phosphate glycolaldehyde transferase, EC 2.2.1.1
   D-fructose-6-phosphate + Glyceraldehyde3-phosphate ⇌ D-Xylulose5-phosphate + D-Erythrose4-phosphate  (cytosol)
   Genes: RN70_RS07395

Peptidoglycan Metabolism
1. Undecaprenyl-diphospho-N-acetylmuramoyl-(N-acetylglucosamine)-, EC 6.3.1.2
   ATP + NH3 + Undecaprenyl-diphospho-N-acetylmuramoyl-(N-acetylglucosamine)-L-alanyl-D-glutamyl-L-lysyl-D-alanyl-D-alanine → ADP + Phosphate + H+ + Undecaprenyl-diphospho-N-acetylmuramoyl-(N-acetylglucosamine)-L-alanyl-D-glutaminyl-L-lysyl-D-alanyl-D-alanine  (cytosol)
   Genes: RN70_RS07685

Aminobenzoate degradation
1. Acylamide aminohydrolase, EC 3.5.1.4
   H2O + Benzamide → NH3 + Benzoate  (cytosol)
   Genes: RN70_RS04205
2. 4-Nitrophenyl phosphate phosphohydrolase, EC 3.1.3.1, 3.1.3.2, 3.1.3.41
   H2O + 4-Nitrophenyl phosphate → Phosphate + PNP  (cytosol)
   Genes: RN70_RS01835

Synthesis and degradation of ketone bodies
1. acetyl-CoA:acetoacetyl-CoA C-acetyltransferase (thioester-hydrolysing, carboxymethyl-forming), EC 2.3.3.10, 4.1.3.5
   H2O + Acetyl-CoA + Acetoacetyl-CoA → CoA + H+ + HMG-CoA  (cytosol)
   Genes: RN70_RS00225

Transport, periplasmatic
1. Uridine permease
   H+ [extracellular space] + Uridine [extracellular space] ⇌ H+ [cytosol] + Uridine [cytosol]
   Genes: RN70_RS11370

Lipoic acid metabolism
1. ATP:lipoate adenylyltransferase, EC 2.7.7.63
   ATP + Lipoate ⇌ PPi + Lipoyl-AMP  (cytosol)
   Genes: RN70_RS09120

superoxide radicals degradation
1. Superoxide:superoxide oxidoreductase, EC 1.15.1.1
   2 H+ + 2 O2- → O2 + H2O2  (cytosol)
   Genes: RN70_RS06185 or RN70_RS06185

superpathway of chorismate metabolism
1. GTP 7,8-8,9-dihydrolase, EC 3.5.4.16
   H2O + GTP → Formate + H+ + 7,8-Dihydroneopterin 3'-triphosphate  (cytosol)
   Genes: RN70_RS11160
2. 1,4-dihydroxy-2-naphthoate octaprenyltransferase, EC 2.5.1.74
   1-4-Dihydroxy-2-naphthoate + Farnesylfarnesylgeraniol → CO2 + PPi + 2-Demethylmenaquinol 8  (cytosol)

TCA cycle VII (acetate-producers)
1. FAD-dependent malate dehydrogenase, EC 1.1.5.4, 1.1.99.16
   L-Malate + Ubiquinone-8 → Oxaloacetate + Ubiquinol-8  (cytosol)
   Genes: RN70_RS01535 and RN70_RS02670

Streptomycin biosynthesis
1. 1D-myo-Inositol 3-phosphate phosphohydrolase, EC 3.1.3.25
   H2O + Inositol 3-phosphate → Phosphate + L-Inositol  (cytosol)
   Genes: RN70_RS08680
2. ATP:D-glucose 6-phosphotransferase, EC 2.7.1.1, 2.7.1.2
   ATP + D-Glucose ⇌ ADP + H+ + D-glucose-6-phosphate  (cytosol)
   Genes: RN70_RS06240

Dioxin degradation
1. salicylate,NADH:oxygen oxidoreductase (1-hydroxylating, decarboxylating), EC 1.14.13.1
   NADH + O2 + 2 H+ + SALC → H2O + NAD + CO2 + Catechol  (cytosol)
   Genes: RN70_RS02990

rubber biosynthesis
1. Farnesyl diphosphate:Isopentenyl diphosphate farnesyl cistransferase, EC 2.5.1.-
   Isopentenyldiphosphate + Farnesyldiphosphate → PPi + H+ + trans,trans,cis-Geranylgeranyl diphosphate  (cytosol)
   Genes: RN70_RS08010

glycerol degradation V
1. Phosphoenolpyruvate:glycerone phosphotransferase, EC 2.7.1.121
   Phosphoenolpyruvate + Glycerone ⇌ Pyruvate + Glycerone-phosphate  (cytosol)
   Genes: (RN70_RS01950 and RN70_RS00515) or (RN70_RS01950 and RN70_RS00515) or (RN70_RS00510 and RN70_RS01945) or (RN70_RS00505 and RN70_RS01940)

Glutathione metabolism
1. L-cysteinylglycine dipeptidase, EC 3.4.11.1, 3.4.11.2, 3.4.11.23
   H2O + Cys-Gly ⇌ Glycine + L-Cysteine  (cytosol)
   Genes: RN70_RS04500 or RN70_RS09550 or RN70_RS06320
2. glutathione gamma-glutamylaminopeptidase, EC 2.3.2.2, 3.4.19.13
   L-Glutamate + Cys-Gly → H2O + GSH  (cytosol)

heterolactic fermentation
1. rxn11040, EC 1.1.1.343, 1.1.1.44
   NAD + 6-Phospho-D-gluconate ⇌ NADH + CO2 + D-Ribulose5-phosphate  (cytosol)
   Genes: RN70_RS06425

Starch and sucrose metabolism
1. Sucrose 6-phosphate fructohydrolase, EC 3.2.1.26
   H2O + 6-Phosphosucrose ⇌ D-glucose-6-phosphate + D-Fructose  (cytosol)
   Genes: RN70_RS00470

ATP biosynthesis
1. F(1)-ATPase, EC 3.6.3.14, 7.1.2.2
   ADP [cytosol] + Phosphate [cytosol] + 4 H+ [extracellular space] ⇌ H2O [cytosol] + ATP [cytosol] + 3 H+ [cytosol]
   Genes: RN70_RS03865 and RN70_RS03885 and RN70_RS03880 and RN70_RS03870 and RN70_RS03875

Carbohydrates and related molecules
1. 6-phospho-beta-glucosidase
   H2O + Salicin-6P → D-glucose-6-phosphate + Saligenin  (cytosol)
   Genes: RN70_RS01000

adenosylcobalamin biosynthesis II (aerobic)
1. S-adenosyl-L-methionine:uroporphyrinogen-III C-methyltransferase, EC 2.1.1.107
   S-Adenosyl-L-methionine + UroporphyrinogenIII ⇌ S-Adenosyl-homocysteine + H+ + Precorrin 1  (cytosol)
   Genes: RN70_RS02520
2. S-adenosyl-L-methionine:precorrin-1 C-methyltransferase, EC 2.1.1.107
   S-Adenosyl-L-methionine + Precorrin 1 ⇌ S-Adenosyl-homocysteine + Precorrin 2  (cytosol)
   Genes: RN70_RS02520

superpathway of methylglyoxal degradation
1. D-lactate dehydrogenase, EC 1.1.-.-, 1.1.2.4, 1.1.5.-
   D-Lactate + Ubiquinone-8 → Pyruvate + Ubiquinol-8  (cytosol)
   Genes: RN70_RS10055

aerobic respiration I (cytochrome c)
1. dihydronicotinamide adenine dinucleotide-coenzyme Q reductase, EC 1.6.5.2, 1.6.5.3, 1.6.5.9
   NADH + H+ + Ubiquinone-8 → NAD + Ubiquinol-8  (cytosol)
   Genes: RN70_RS09555 and RN70_RS02205 and RN70_RS09575
2. fumarate reductase complex (i.e. FRD, involved in anaerobic respiration, repressed in aerobic respiration), EC 1.3.5.1, 1.3.99.1
   Succinate + Ubiquinone-8 ⇌ Fumarate + Ubiquinol-8  (cytosol)
   Genes: RN70_RS08510 or RN70_RS08515 or (RN70_RS08505 and RN70_RS08510)

ophiobolin F biosynthesis
1. geranylgeranyl-diphosphate:isopentenyl-diphosphate transtransferase, EC 2.5.1.81
   Isopentenyldiphosphate + Geranylgeranyl diphosphate → PPi + H+ + pendp  (cytosol)
   Genes: RN70_RS06575

enterobacterial common antigen biosynthesis
1. UDP-N-acetyl-D-glucosamine:undecaprenyl-phosphate N-acetyl-D-glucosamine phosphotransferase, EC 2.7.8.33
   UDP-N-acetylglucosamine + Undecaprenylphosphate ⇌ UMP + Undecaprenyl diphospho N-acetyl-glucosamine  (cytosol)
   Genes: RN70_RS10285

Quinone Biosynthesis
1. PPTT, EC 2.5.1.-, 2.5.1.33
   Isopentenyldiphosphate + pendp → PPi + H+ + all-trans-Hexaprenyl diphosphate  (cytosol)
   Genes: RN70_RS06575

pyruvate to cytochrome bo oxidase electron transfer
1. pyruvic (cytochrome b1) dehydrogenase, EC 1.2.2.2, 1.2.5.1
   H2O + Pyruvate + Ubiquinone-8 → CO2 + Acetate + Ubiquinol-8  (cytosol)
   Genes: RN70_RS04570 or RN70_RS04570

long-chain fatty acid activation
1. acyl-coenzyme A ligase, EC 6.2.1.3
   ATP + CoA + ocdca → PPi + AMP + H+ + strcoa  (cytosol)
   Genes: RN70_RS11110 and RN70_RS01610 and RN70_RS00725
2. acyl-coenzyme A ligase, EC 6.2.1.3
   ATP + CoA + Myristic acid → PPi + AMP + H+ + Myristoyl-CoA  (cytosol)
   Genes: RN70_RS11110 and RN70_RS01610 and RN70_RS00725

Methionine and cysteine metabolism
1. O-Succinyl-L-homoserine succinate-lyase (adding cysteine), EC 2.5.1.48
   Succinate + H+ + Cystathionine ⇌ L-Cysteine + O-Succinyl-L-homoserine  (cytosol)
   Genes: RN70_RS12175

Valine, leucine, and isoleucine metabolism
1. 3-Hydroxy-2-methylpropanoate:NAD+ oxidoreductase, EC 1.1.1.31
   NAD + 3-Hydroxyisobutyrate ⇌ NADH + H+ + 3-Oxo-2-methylpropanoate  (cytosol)
   Genes: RN70_RS02740 and RN70_RS00485 and RN70_RS01600
2. 3-isopropylmalate dehydrogenase
   NAD + 2-Isopropylmalate → NADH + CO2 + 4MOP  (cytosol)

Central Metabolism
1. 2-oxoglutarate synthase (rev), EC 1.2.7.3
   CO2 + H+ + Succinyl-CoA + Reducedferredoxin ⇌ CoA + 2-Oxoglutarate + Oxidizedferredoxin  (cytosol)
   Genes: RN70_RS07785 or RN70_RS07780

Carbon fixation pathways in prokaryotes
1. Succinate:(acceptor) oxidoreductase, EC 1.3.99.1
   Fumarate + FADH2 → FAD + Succinate + H+  (cytosol)
   Genes: RN70_RS08505 and RN70_RS08515 and RN70_RS08510

superpathway of cytosolic glycolysis (plants), pyruvate dehydrogenase and TCA cycle
1. 2-Oxoglutarate dehydrogenase complex, EC 1.2.1.M9, 1.2.4.2, 1.8.1.4
   NAD + CoA + 2-Oxoglutarate ⇌ NADH + CO2 + Succinyl-CoA  (cytosol)
   Genes: RN70_RS06800 or RN70_RS06805

Channel-type facilitator
1. potassium transport out via proton antiport, EC 2.A.37.-.-
   H+ [extracellular space] + K+ [cytosol] ⇌ H+ [cytosol] + K+ [extracellular space]
   Genes: RN70_RS08775

Styrene degradation
1. AMID5, EC 3.5.1.4
   H2O + Acrylamide → NH3 + Acrylate  (cytosol)
   Genes: RN70_RS04205

Nucleotide Metabolism
1. adenylate kinase (Inorganic triphosphate)
   AMP + Triphosphate ⇌ ADP + PPi  (cytosol)
   Genes: RN70_RS03355

arsenic detoxification (mammals)
1. arsenite transporter via uniport
   Arsenite [cytosol] ⇌ Arsenite [extracellular space]
   Genes: RN70_RS09305 and RN70_RS09235 and RN70_RS09310

superpathway of histidine, purine, and pyrimidine biosynthesis
1. (S)-dihydroorotate:quinone oxidoreductase, EC 1.3.3.1, 1.3.5.2
   S-Dihydroorotate + Ubiquinone-8 → Orotate + Ubiquinol-8  (cytosol)
   Genes: RN70_RS08315 and RN70_RS08320

Transport, Outer Membrane Porin
1. Potassium uptake, EC 1.A.1.-.-
   K+ [extracellular space] ⇌ K+ [cytosol]
   Genes: RN70_RS12165

Tryptophan metabolism
1. Indole-3-acetamide amidohydrolase, EC 3.5.1.4
   H2O + Indole-3-acetamide → NH3 + Indoleacetate  (cytosol)
   Genes: RN70_RS04205

sedoheptulose bisphosphate bypass
1. ATP:Sedoheptulose 7-phosphate 1-phosphotransferase, EC 2.7.1.11
   ATP + Sedoheptulose7-phosphate ⇌ ADP + H+ + Sedoheptulose 1,7-bisphosphate  (cytosol)
   Genes: RN70_RS05540

pyruvate fermentation to ethanol II
1. pyruvate carboxy-lyase (acetaldehyde-forming), EC 4.1.1.1
   Pyruvate + H+ ⇌ CO2 + Acetaldehyde  (cytosol)
   Genes: RN70_RS02290

pentose phosphate pathway (oxidative branch) I
1. D-glucose-6-phosphate:NADP+ 1-oxidoreductase, EC 1.1.1.363, 1.1.1.49
   NADP + D-glucose-6-phosphate ⇌ NADPH + H+ + 6-phospho-D-glucono-1-5-lactone  (cytosol)
   Genes: RN70_RS06435

Fatty acid activation
1. fatty-acid--CoA ligase (octadecenoate)
   ATP + CoA + octadecenoate → PPi + AMP + Octadecenoyl-CoA  (cytosol)
   Genes: RN70_RS11110 and RN70_RS01610 and RN70_RS00725

Fatty acid synthesis
1. Fatty acid biosynthesis (n-C18:0)
   16 NADPH + 15 H+ + Acetoacetyl-ACP + 7 Malonyl-acyl-carrierprotein- → 8 H2O + 16 NADP + 7 CO2 + 7 ACP + Octadecanoyl-ACP  (cytosol)

Toluene degradation
1. 4-Hydroxybenzaldehyde:NADP+ oxidoreductase, EC 1.2.1.7
   H2O + NADP + p-Hydroxybenzaldehyde → NADPH + 2 H+ + 4-Hydroxybenzoate  (cytosol)

L-lysine biosynthesis I
1. L-Aspartate-4-semialdehyde hydro-lyase (adding pyruvate and cyclizing), EC 4.2.1.52
   Pyruvate + L-Aspartate4-semialdehyde → 2 H2O + H+ + Dihydrodipicolinate  (cytosol)